Pentose phosphate pathway in Fangia hongkongensis FSC776 DSM 21703
Subsystem of EMBL GEMs Fangia hongkongensis FSC776 DSM 21703, a genome-scale metabolic model of Fangia hongkongensis FSC776 DSM 21703. It holds 11 reactions and 9 genes.
The model file names no subsystems; reactions are grouped by the subsystem or pathway that their identifiers have in BiGG, VMH, KEGG or MetaCyc, so a group may be only a fragment of its pathway.

reaction | equation | compartment | EC | gene rule | PMID
2-dehydro-3-deoxy-phosphogluconate aldolase | 2-Dehydro-3-deoxy-D-gluconate 6-phosphate => Glyceraldehyde 3-phosphate + Pyruvate | cytosol | 4.1.2.55 | WP_018300560.1 | -
Transaldolase | Glyceraldehyde 3-phosphate + Sedoheptulose 7-phosphate <=> D-Erythrose 4-phosphate + D-Fructose 6-phosphate | cytosol | 2.2.1.2 | WP_018298689.1 | -
Transketolase | D-Erythrose 4-phosphate + D-Xylulose 5-phosphate <=> D-Fructose 6-phosphate + Glyceraldehyde 3-phosphate | cytosol | 2.2.1.1 | WP_018300052.1 | -
Transketolase | Alpha-D-Ribose 5-phosphate + D-Xylulose 5-phosphate <=> Glyceraldehyde 3-phosphate + Sedoheptulose 7-phosphate | cytosol | 2.2.1.1 | WP_018300052.1 | -
Glucose 6-phosphate dehydrogenase | D-Glucose 6-phosphate + NADP+ <=> 6-phospho-D-glucono-1,5-lactone + H+ + NADPH | cytosol | 1.1.1.49 | WP_018298308.1 | -
6-phosphogluconolactonase | 6-phospho-D-glucono-1,5-lactone + H2O => 6-Phospho-D-gluconate + H+ | cytosol | 3.1.1.31 | WP_018298309.1 | -
Phosphogluconate dehydrogenase | 6-Phospho-D-gluconate + NADP+ => CO2 + NADPH + D-Ribulose 5-phosphate | cytosol | 1.1.1.44 | WP_018298544.1 | -
Ribulose 5-phosphate 3-epimerase | D-Ribulose 5-phosphate <=> D-Xylulose 5-phosphate | cytosol | 5.1.3.1 | WP_018300060.1 | -
Ribose-5-phosphate isomerase | Alpha-D-Ribose 5-phosphate <=> D-Ribulose 5-phosphate | cytosol | 5.3.1.6 | WP_018300446.1 | -
Glucose 6 phosphate isomerase | D-Glucose 6-phosphate <=> Beta D glucose 6 phosphate | cytosol | 5.3.1.9 | WP_018298310.1 | -
Beta-D-Glucose-6-phosphate NADP+ 1-oxoreductase | NADP+ + Beta D glucose 6 phosphate => 6-phospho-D-glucono-1,5-lactone + H+ + NADPH | cytosol | 1.1.1.49 | WP_018298308.1 | -